Acetyl-CoA biosynthesis in Arthrobacter oryzae

Class: Metabolic intermediate biosynthesis. Proteins placed by automatic annotation (unreviewed entries).

Sub-pathway: acetyl-CoA from acetate
Step 1 of 2: acetate kinase (EC 2.7.2.1). Genes: ackA (D7003_06345, A0A3N0C5F4)
  acetate + ATP = acetyl phosphate + ADP [RHEA:11352]
Step 2 of 2: phosphate acetyltransferase (EC 2.3.1.8). Genes: D7003_06355 (A0A3N0C3X4)
  acetyl-CoA + phosphate = acetyl phosphate + CoA [RHEA:19521]
